beta-Lactam resistance - Fuscovulum ytuae
KEGG pathway fyt01501
Organism: Fuscovulum ytuae (Prokaryotes > Bacteria > Alphaproteobacteria > Fuscovulum)
Genes are placed on KEGG's reference pathway by orthology. The organism may not use every step.
Only part of this genome's gene assignments is listed here.
Class: Human Diseases > Drug resistance: antimicrobial

Interactions and regulation (reference wiring, genes placed by orthology)
Key: -> activation, -| inhibition, => induced expression, =| repressed expression, --- binding, -+- dissociation, ..> indirect effect, -/- lost interaction, ... state change.
beta-Lactam antibiotics -| QF092_03435 [mrcA]; mrdA; QF092_07705 [ftsI]; the complex of QF092_05625 [acrB]/QF092_12740 [acrB] + QF092_08075 [acrA]

Genes
QF092_03670: glycoside hydrolase family 3 N-terminal domain-containing protein [K01207; EC 3.2.1.52]
QF092_08075: efflux RND transporter periplasmic adaptor subunit [K03585]
QF092_07705: penicillin-binding protein 2 [K03587; EC 3.4.16.4]
QF092_03435: PBP1A family penicillin-binding protein [K05366; EC 2.4.99.28, 3.4.16.4]
mrdA (QF092_18180): penicillin-binding protein 2 [K05515; EC 3.4.16.4]
QF092_05625: efflux RND transporter permease subunit [K18138]
QF092_12740: efflux RND transporter permease subunit [K18138]
